Coenzyme metabolism > S-adenosyl methionine (SAM) cycle > S-adenosyl homocysteine hydrolase (SAHH)
Spirodela polyrhiza, MapMan bin assignment (MapMan store resource 545)

Identifier: 7.3.2
Parent bin: Coenzyme metabolism > S-adenosyl methionine (SAM) cycle

Genes assigned to this bin (1):
- spipo13g0029700
